Carbohydrate-active enzymes of one genome, by CAZy family (locus or protein name [GenBank protein]).
Glycoside Hydrolases (GH) in 48 proteins; GlycosylTransferases (GT) in 45 proteins; Carbohydrate Esterases (CE) in 4 proteins; Auxiliary Activitys (AA) in 1 proteins; Carbohydrate-Binding Modules (CBM) in 16 proteins

GH1
  ONZ60_19890 [WCH35289.1]
GH3
  ONZ60_12965 [WCH34052.1]
GH4
  ONZ60_22070 [WCH35666.1]
GH9
  ONZ60_06115 [WCH36876.1]
GH13
  ONZ60_19855 (TreC) [WCH35284.1]
  ONZ60_04325 [WCH36552.1]
  ONZ60_02505 [WCH36222.1]
  ONZ60_06025 [WCH36859.1]
  ONZ60_16195 [WCH34637.1]
  ONZ60_15460 [WCH34513.1]
GH20
  ONZ60_06105 [WCH36874.1]
  ONZ60_14395 [WCH34323.1]
  ONZ60_07665 [WCH37153.1]
GH23
  ONZ60_11840 [WCH33856.1]
  ONZ60_20340 [WCH35365.1]
  ONZ60_15465 [WCH37929.1]
  ONZ60_04920 [WCH36658.1]
  ONZ60_01885 [WCH36115.1]
  ONZ60_13220 (MltF) [WCH34099.1]
  ONZ60_22990 [WCH38062.1]
  ONZ60_19730 (MltC) [WCH35267.1]
  ONZ60_14245 [WCH37920.1]
GH23+CBM50+CBM50+CBM50
  ONZ60_14220 [WCH34291.1]
GH24
  ONZ60_11480 [WCH33800.1]
GH32
  ONZ60_06695 [WCH36981.1]
GH42
  ONZ60_12185 [WCH33923.1]
GH53
  ONZ60_12190 [WCH33924.1]
  ONZ60_12250 [WCH33935.1]
  ONZ60_12245 [WCH33934.1]
GH73
  ONZ60_07860 (FlgJ) [WCH37184.1]
GH77
  ONZ60_18440 (MalQ) [WCH35037.1]
GH84
  ONZ60_07185 [WCH37065.1]
GH102
  ONZ60_10870 (MltA) [WCH37728.1]
GH103
  ONZ60_14335 (MltB) [WCH34312.1]
  ONZ60_11085 [WCH37766.1]
GH104
  ONZ60_07310 [WCH37090.1]
GH153
  ONZ60_19215 (PgaB) (fragment) [WCH35167.1]
GHnc
  ONZ60_18790 [WCH35089.1]
  ONZ60_19255 [WCH35174.1]
  ONZ60_10290 (MltG) [WCH37628.1]
GT1
  ONZ60_04575 [WCH36594.1]
  ONZ60_16785 [WCH34745.1]
GT2
  ONZ60_15855 [WCH34582.1]
  ONZ60_05075 (ArnC) [WCH36684.1]
  ONZ60_19210 (PgaC) [WCH35166.1]
  ONZ60_19240 [WCH35171.1]
  ONZ60_14605 [WCH34357.1]
  ONZ60_17360 [WCH34846.1]
  ONZ60_00525 [WCH35882.1]
  ONZ60_21505 [WCH35566.1]
  ONZ60_14565 (fragment) [WCH34350.1]
  ONZ60_14575 (fragment) [WCH34351.1]
GT4
  ONZ60_14550 (fragment) [WCH34347.1]
  ONZ60_21825 [WCH35623.1]
  ONZ60_14545 (fragment) [WCH34346.1]
  ONZ60_14450 [WCH34332.1]
  ONZ60_14560 (fragment) [WCH34349.1]
GT4+CE4
  ONZ60_21820 [WCH35622.1]
GT4+GT2
  ONZ60_14640 [WCH34363.1]
GT5
  ONZ60_19805 (GlgA) [WCH35278.1]
GT8
  ONZ60_21500 (fragment) [WCH35565.1]
GT9
  ONZ60_00530 (WaaF) [WCH35883.1]
  ONZ60_00200 [WCH35827.1]
  ONZ60_21800 [WCH35618.1]
  ONZ60_21805 [WCH35619.1]
  ONZ60_00520 [WCH35881.1]
GT19
  ONZ60_05895 (LpxB) [WCH36837.1]
GT25
  ONZ60_21810 (fragment) [WCH35620.1]
GT28
  ONZ60_20285 (MurG) [WCH35354.1]
GT30
  ONZ60_00535 (WaaA) [WCH35884.1]
GT35
  ONZ60_11725 [WCH33839.1]
GT51
  ONZ60_13595 (PbpC) [WCH34170.1]
  ONZ60_18305 (MrcB) [WCH35011.1]
  ONZ60_16320 [WCH34662.1]
  ONZ60_11115 (MtgA) [WCH37772.1]
GT83
  ONZ60_05060 (ArnT) [WCH36682.1]
GT84+GH189+GH94
  ONZ60_05565 [WCH36774.1]
GT104
  ONZ60_16480 (EarP) [WCH34690.1]
GT119
  ONZ60_16615 (RodA) [WCH34716.1]
  ONZ60_20290 (FtsW) [WCH35355.1]
GT121
  ONZ60_21815 [WCH35621.1]
GTnc
  ONZ60_14630 (fragment) [WCH34361.1]
  ONZ60_15865 [WCH34584.1]
  ONZ60_21545 (PseG) [WCH35574.1]
CE4
  ONZ60_19220 (PgaB) (fragment) [WCH35168.1]
CE9
  ONZ60_14410 (NagA) [WCH34326.1]
CE11
  ONZ60_20260 (LpxC) [WCH35349.1]
AA10+CBM73
  ONZ60_19270 (GbpA) [WCH35177.1]
CBM5+CBM73+GH19
  ONZ60_05015 [WCH37853.1]
CBM34+GH13
  ONZ60_21470 (MalZ) [WCH35560.1]
CBM41+CBM48+GH13
  ONZ60_19135 (PulA) [WCH35154.1]
CBM48+GH13
  ONZ60_18430 (GlgX) [WCH35035.1]
  ONZ60_18435 (GlgB) [WCH35036.1]
CBM50
  ONZ60_00960 [WCH35953.1]
  ONZ60_04755 [WCH36627.1]
CBM50+CBM50
  ONZ60_04270 [WCH36542.1]
CBM73+GH18+CBM5
  ONZ60_17870 [WCH37946.1]
CBMnc
  ONZ60_00165 [WCH35821.1]
  ONZ60_18920 [WCH35114.1]

Name of this entry: Aeromonas salmonicida BG.